Pathway: Ubiquinone and other terpenoid-quinone biosynthesis - Microbacterium proteolyticum
KEGG pathway mprl00130
Organism: Microbacterium proteolyticum (Prokaryotes > Bacteria > Actinomycetota > Microbacterium)
Derived from the reference map by orthology, which does not show that the pathway is active here.
Only part of this genome's gene assignments is listed here.
Class: Metabolism > Metabolism of cofactors and vitamins

[Reactions]
  Isochorismate => 2-Succinyl-5-enolpyruvyl-6-hydroxy-3-cyclohexene-1-carboxylate. Isochorismate + 2-Oxoglutarate <=> 2-Succinyl-5-enolpyruvyl-6-hydroxy-3-cyclohexene-1-carboxylate + CO2 (R08165, EC 2.2.1.9). Catalysed by 2-succinyl-5-enolpyruvyl-6-hydroxy-3-cyclohexene-1-carboxylate synthase: menD (AB0870_13965).
